One subsystem of AGORA2 Parabacteroides chinchillae DSM 29073, a genome-scale metabolic model of Parabacteroides chinchillae DSM 29073, version 2.01: 13 reactions and 12 genes.
Reactions are grouped by the subsystem they have in other AGORA2 strains.

1. ATP phosphoribosyltransferase, EC 2.4.2.17
   ATP + 5-Phospho-alpha-D-ribose 1-diphosphate -> Diphosphate + 1-(5-Phosphoribosyl)-ATP  (cytoplasm)
   Genes: C4S38_RS07550

2. phosphoribosyl-ATP pyrophosphatase, EC 3.6.1.31
   H2O + 1-(5-Phosphoribosyl)-ATP -> H+ + Diphosphate + 1-(5-Phosphoribosyl)-AMP  (cytoplasm)
   Genes: C4S38_RS14105 and C4S38_RS14105

3. phosphoribosyl-AMP cyclohydrolase, EC 3.5.4.19
   H2O + 1-(5-Phosphoribosyl)-AMP -> 1-(5-Phosphoribosyl)-5-[(5-phosphoribosylamino)methylideneamino]imidazole-4-carboxamide  (cytoplasm)
   Genes: C4S38_RS14105 and C4S38_RS14105

4. 1-(5-phosphoribosyl)-5-[(5-phosphoribosylamino)methylideneamino)imidazole-4-carboxamide isomerase, EC 5.3.1.16
   1-(5-Phosphoribosyl)-5-[(5-phosphoribosylamino)methylideneamino]imidazole-4-carboxamide <-> 5-[(5-phospho-1-deoxyribulos-1-ylamino)methylideneamino]-1-(5-phosphoribosyl)imidazole-4-carboxamide  (cytoplasm)
   Genes: C4S38_RS14095

5. Imidazole-glycerol-3-phosphate synthase, EC 2.4.2.-
   L-glutamine + 5-[(5-phospho-1-deoxyribulos-1-ylamino)methylideneamino]-1-(5-phosphoribosyl)imidazole-4-carboxamide -> 5-Amino-1-(5-Phospho-D-ribosyl)imidazole-4-carboxamide + D-erythro-1-(Imidazol-4-yl)glycerol 3-phosphate + L-glutamate + H+  (cytoplasm)
   Genes: C4S38_RS14100 and C4S38_RS14090

6. imidazoleglycerol-phosphate dehydratase, EC 4.2.1.19
   D-erythro-1-(Imidazol-4-yl)glycerol 3-phosphate -> H2O + 3-(Imidazol-4-yl)-2-oxopropyl phosphate  (cytoplasm)
   Genes: C4S38_RS01860

7. Histidinol-phosphate aminotransferase (EC 2.6.1.9)
   2-Oxoglutarate + L-Histidinol phosphate <-> L-glutamate + 3-(Imidazol-4-yl)-2-oxopropyl phosphate  (cytoplasm)
   Genes: C4S38_RS07560 and unknown gene

8. histidinol-phosphatase, EC 3.1.3.15
   H2O + L-Histidinol phosphate -> L-Histidinol + phosphate  (cytoplasm)
   Genes: C4S38_RS01860 or C4S38_RS01870

9. L-histidinol:NAD+ oxidoreductase
   L-Histidinol + NAD+ <-> H+ + L-Histidinal + NADH  (cytoplasm)
   Genes: C4S38_RS07555

10. L-histidinal:NAD+ oxidoreductase
   H2O + L-Histidinal + NAD+ -> 2 H+ + L-histidine + NADH  (cytoplasm)
   Genes: C4S38_RS07555

11. Histidase, EC 4.3.1.3
   L-histidine -> Ammonium + Urocanate  (cytoplasm)
   Genes: C4S38_RS04190

12. Urocanase, EC 4.2.1.49
   H2O + Urocanate -> 4-Imidazolone-5-propanoate  (cytoplasm)
   Genes: C4S38_RS04210

13. Imidazolonepropionase, EC 3.5.2.7
   4-Imidazolone-5-propanoate + H2O -> N-Formimidoyl-L-glutamate + H+  (cytoplasm)
   Genes: C4S38_RS04200

Subsystem: Histidine metabolism